# Ascorbate and aldarate metabolism - Fusobacterium hominis
KEGG pathway fho00053
Organism: Fusobacterium hominis (Prokaryotes > Bacteria > Fusobacteriota > Fusobacterium)
Projected from a reference pathway through KEGG orthologs, so not all of it need apply to this organism.
Class: Metabolism > Carbohydrate metabolism

UDP-GlcA/GalA biosynthesis, UDP-Glc => UDP-GlcA => UDP-GalA (module M00999, complete in this genome):
1. UDP-glucose => UDP-glucuronate. UDP-glucose + H2O + 2 NAD+ <=> UDP-glucuronate + 2 NADH + 2 H+ (R00286, EC 1.1.1.22). Catalysed by UDPglucose 6-dehydrogenase: H9Q81_06710.
2. UDP-glucuronate <=> UDP-D-galacturonate (R01385, EC 5.1.3.6). Catalysed by UDP-glucuronate 4-epimerase: H9Q81_06705.

Modules complete in this genome:
- UDP-GlcA/GalA biosynthesis, UDP-Glc => UDP-GlcA => UDP-GalA (M00999)
